A KEGG organism pathway
Organism: Mesitornis unicolor (brown roatelo) (Eukaryotes > Animals > Birds > other Neoaves)
Projected from a reference pathway through KEGG orthologs, so not all of it need apply to this organism.

[Reactions]
Succinate + Quinone => Fumarate + Hydroquinone. Quinone + Succinate <=> Hydroquinone + Fumarate (R02164, EC 1.3.5.1). Catalysed by succinate dehydrogenase (ubiquinone) flavoprotein subunit: SDHA (104541644); succinate dehydrogenase (ubiquinone) iron-sulfur subunit: SDHB (104537325); succinate dehydrogenase (ubiquinone) membrane anchor subunit: SDHD (104546622).
Ubiquinone + NADH + H+ => Ubiquinol + NAD+. Ubiquinone + NADH + H+ + 4 H+ <=> Ubiquinol + NAD+ + 4 H+ (R11945, EC 7.1.1.2). Catalysed by NADH dehydrogenase (ubiquinone) Fe-S protein 1: NDUFS1 (104533897); NADH dehydrogenase (ubiquinone) Fe-S protein 3: NDUFS3 (104540024); NADH dehydrogenase (ubiquinone) Fe-S protein 7: NDUFS7 (104535815); NADH dehydrogenase (ubiquinone) Fe-S protein 8: NDUFS8 (104534165); NADH dehydrogenase (ubiquinone) flavoprotein 1: NDUFV1 (104539133); NADH dehydrogenase (ubiquinone) flavoprotein 2: NDUFV2 (104539273).
Ubiquinone + Succinate <=> Ubiquinol + Fumarate (R13223, EC 1.3.5.1). Catalysed by succinate dehydrogenase (ubiquinone) flavoprotein subunit: SDHA; succinate dehydrogenase (ubiquinone) iron-sulfur subunit: SDHB.

[Other genes on the map]
NDUFS4 (104537305): NADH dehydrogenase [ubiquinone] iron-sulfur protein 4, mitochondrial [K03937]
NDUFS6 (104533720): NADH dehydrogenase [ubiquinone] iron-sulfur protein 6, mitochondrial [K03939]
NDUFV3 (104535327): NADH dehydrogenase [ubiquinone] flavoprotein 3, mitochondrial [K03944]
NDUFA1 (104545355): NADH dehydrogenase [ubiquinone] 1 alpha subcomplex subunit 1 [K03945]
NDUFA2 (104536250): NADH dehydrogenase [ubiquinone] 1 alpha subcomplex subunit 2 [K03946]
COXFA4 (104536244): cytochrome c oxidase subunit NDUFA4 [K03948]
NDUFA5 (104535123): NADH dehydrogenase [ubiquinone] 1 alpha subcomplex subunit 5 isoform X1 [K03949]
NDUFA6 (104533621): NADH dehydrogenase [ubiquinone] 1 alpha subcomplex subunit 6 [K03950]
NDUFA7 (104537350): NADH dehydrogenase [ubiquinone] 1 alpha subcomplex subunit 7 [K03951]
NDUFA8 (104546193): NADH dehydrogenase [ubiquinone] 1 alpha subcomplex subunit 8 [K03952]
NDUFA9 (104536101): NADH dehydrogenase [ubiquinone] 1 alpha subcomplex subunit 9, mitochondrial [K03953]
NDUFA10 (104536016): NADH dehydrogenase [ubiquinone] 1 alpha subcomplex subunit 10, mitochondrial [K03954]
NDUFAB1 (104540607): acyl carrier protein, mitochondrial [K03955]
NDUFA11 (104547989): NADH dehydrogenase [ubiquinone] 1 alpha subcomplex subunit 11 [K03956]
NDUFA12 (104540163): NADH dehydrogenase [ubiquinone] 1 alpha subcomplex subunit 12 [K11352]
NDUFA13 (104536287): NADH dehydrogenase [ubiquinone] 1 alpha subcomplex subunit 13 [K11353]
NDUFB1 (104540406): NADH dehydrogenase [ubiquinone] 1 beta subcomplex subunit 1 [K03957]
NDUFB2 (104538063): NADH dehydrogenase [ubiquinone] 1 beta subcomplex subunit 2, mitochondrial [K03958]
NDUFB3 (104545011): NADH dehydrogenase [ubiquinone] 1 beta subcomplex subunit 3 [K03959]
NDUFB4 (104548462): NADH dehydrogenase [ubiquinone] 1 beta subcomplex subunit 4 [K03960]
NDUFB5 (104546191): LOW QUALITY PROTEIN: NADH dehydrogenase [ubiquinone] 1 beta subcomplex subunit 5, mitochondrial [K03961]
NDUFB6 (104548806): NADH dehydrogenase [ubiquinone] 1 beta subcomplex subunit 6 [K03962]
NDUFB8 (104539730): NADH dehydrogenase [ubiquinone] 1 beta subcomplex subunit 8, mitochondrial [K03964]
NDUFB9 (104534450): NADH dehydrogenase [ubiquinone] 1 beta subcomplex subunit 9 [K03965]
NDUFB10 (104540701): NADH dehydrogenase [ubiquinone] 1 beta subcomplex subunit 10 [K03966]
104533824: NADH dehydrogenase [ubiquinone] 1 subunit C2-like [K03968]
104535513: cytochrome b-c1 complex subunit Rieske, mitochondrial [K00411; EC 7.1.1.8]
104534250: cytochrome b-c1 complex subunit 1, mitochondrial-like [K00414]
104545117: cytochrome b-c1 complex subunit 2, mitochondrial isoform X1 [K00415]
104539493: cytochrome b-c1 complex subunit 6, mitochondrial [K00416]
104539101: cytochrome b-c1 complex subunit 7 [K00417]
104541499: cytochrome b-c1 complex subunit 8 [K00418]
104540528: cytochrome b-c1 complex subunit 10 [K00420]
104545990: protoheme IX farnesyltransferase, mitochondrial [K02257; EC 2.5.1.141]
104546099: cytochrome c oxidase subunit 4 isoform 1, mitochondrial [K02263]
104534264: cytochrome c oxidase subunit 5A, mitochondrial [K02264]
104537884: cytochrome c oxidase subunit 6A1, mitochondrial [K02266]
104543761: cytochrome c oxidase subunit 6A1, mitochondrial-like [K02266]
104536523: cytochrome c oxidase subunit 6B1-like [K02267]
104543014: cytochrome c oxidase subunit 6C [K02268]
104544674: cytochrome c oxidase subunit 7A2, mitochondrial [K02270]
COX7A2L (104543691): cytochrome c oxidase subunit 7A-related protein, mitochondrial [K02270]
104547031: cytochrome c oxidase subunit 7B, mitochondrial-like [K02271]
104543956: cytochrome c oxidase subunit 7C, mitochondrial [K02272]
104541883: cytochrome c oxidase assembly protein COX11, mitochondrial [K02258]
COX15 (104534167): cytochrome c oxidase assembly protein COX15 homolog [K02259; EC 1.17.99.9]
104544716: cytochrome c oxidase copper chaperone [K02260]
104535598: cytochrome c [K08738]
104540923: LOW QUALITY PROTEIN: cytochrome c, somatic-like [K08738]
104539473: LOW QUALITY PROTEIN: ATP synthase subunit alpha, mitochondrial-like [K02132]
104534863: ATP synthase subunit alpha, mitochondrial-like [K02132]
ATP5F1C (104541332): LOW QUALITY PROTEIN: ATP synthase subunit gamma, mitochondrial [K02136]
ATP5F1D (104546229): ATP synthase subunit delta, mitochondrial [K02134]
ATP5F1E (104536255): ATP synthase subunit epsilon, mitochondrial [K02135]
ATP5PO (104534234): ATP synthase subunit O, mitochondrial [K02137]
ATP5PB (104535499): ATP synthase F(0) complex subunit B1, mitochondrial [K02127]
ATP5MC1 (104535509): ATP synthase F(0) complex subunit C1, mitochondrial [K02128]
ATP5MC3 (104535118): ATP synthase F(0) complex subunit C3, mitochondrial [K02128]
104543163: ATP synthase subunit d, mitochondrial-like [K02138]
ATP5MF (104547159): ATP synthase subunit f, mitochondrial [K02130]
ATP5PF (104536916): ATP synthase-coupling factor 6, mitochondrial [K02131]
ATP6V1A (104541713): V-type proton ATPase catalytic subunit A [K02145; EC 7.1.2.2]
ATP6V1B2 (104533282): V-type proton ATPase subunit B, brain isoform [K02147]
ATP6V1C1 (104539596): V-type proton ATPase subunit C 1 [K02148]
ATP6V1C2 (104545786): V-type proton ATPase subunit C 2 [K02148]
ATP6V1D (104541400): V-type proton ATPase subunit D [K02149]
ATP6V1E1 (104545776): V-type proton ATPase subunit E 1 [K02150]
ATP6V1G3 (104545793): V-type proton ATPase subunit G 3 [K02152]
ATP6V1G1 (104537298): V-type proton ATPase subunit G 1 [K02152]
ATP6V1H (104534531): V-type proton ATPase subunit H isoform X1 [K02144]
104537870: LOW QUALITY PROTEIN: V-type proton ATPase 116 kDa subunit a isoform 3-like [K02154]
ATP6V0A1 (104542236): V-type proton ATPase 116 kDa subunit a isoform 1 [K02154]
ATP6V0A4 (104548422): V-type proton ATPase 116 kDa subunit a isoform 4 [K02154]
ATP6V0A2 (104534936): V-type proton ATPase 116 kDa subunit a isoform 2 [K02154]
ATP6V0C (104535595): V-type proton ATPase 16 kDa proteolipid subunit [K02155]
ATP6V0B (104542557): V-type proton ATPase 21 kDa proteolipid subunit [K03661]
104540177: V-type proton ATPase subunit d 1 [K02146]
104545648: V-type proton ATPase subunit d 2 [K02146]
ATP6V0E1 (104547860): V-type proton ATPase subunit e 1 [K02153]
ATP4B (104541132): potassium-transporting ATPase subunit beta [K01543; EC 7.2.2.19]
ATP12A (104546756): potassium-transporting ATPase alpha chain 2 [K01544; EC 7.2.2.19]
104537490: inorganic pyrophosphatase 2, mitochondrial-like [K01507; EC 3.6.1.1]
PPA1 (104534493): inorganic pyrophosphatase [K01507; EC 3.6.1.1]

The pathway described above: Oxidative phosphorylation - Mesitornis unicolor (brown roatelo)
KEGG pathway mui00190
Class: Metabolism > Energy metabolism
